Pathway: Sulfur metabolism - Eggerthella sp. YY7918
KEGG pathway eyy00920
Organism: Eggerthella sp. YY7918 (Prokaryotes > Bacteria > Actinomycetota > Eggerthella)
Genes are placed on KEGG's reference pathway by orthology. The organism may not use every step.
Class: Metabolism > Energy metabolism

Sulfur is an essential element for life and the metabolism of organic sulfur compounds plays an important role in the global sulfur cycle. Sulfur occurs in various oxidation states ranging from +6 in sulfate to -2 in sulfide (H2S). Sulfate reduction can occur in both an energy consuming assimilatory pathway and an energy producing dissimilatory pathway. The assimilatory pathway, which is found in a wide range of organisms, produces reduced sulfur compounds for the biosynthesis of S-containing amino acids and does not lead to direct excretion of sulfide. In the dissimilatory pathway, which is restricted to obligatory anaerobic bacterial and archaeal lineages, sulfate (or sulfur) is the terminal electron acceptor of the respiratory chain producing large quantities of inorganic sulfide. Both pathways start from the activation of sulfate by reaction with ATP to form adenylyl sulfate (APS). In the assimilatory pathway APS is converted to 3'-phosphoadenylyl sulfate (PAPS) and then reduced to sulfite, and sulfite is further reduced to sulfide by the assimilatory sulfite reductase. In the dissimilatory pathway APS is directly reduced to sulfite, and sulfite is further reduced to sulfide by the dissimilatory sulfite reductase. The capacity for oxidation of sulfur is quite widespread among bacteria and archaea, comprising phototrophs and chemolithoautotrophs. The SOX (sulfur-oxidation) system is a well-known sulfur oxidation pathway and is found in both photosynthetic and non-photosynthetic sulfur-oxidizing bacteria. Green sulfur bacteria and purple sulfur bacteria carry out anoxygenic photosynthesis with reduced sulfur compounds such as sulfide and elemental sulfur, as well as thiosulfate (in some species with the SOX system), as the electron donor for photoautotrophic growth. In some chemolithoautotrophic sulfur oxidizers (such as Thiobacillus denitrificans), it has been suggested that dissimilatory sulfur reduction enzymes operate in the reverse direction, forming a sulfur oxidation pathway from sulfite to APS and then to sulfate.

## Cysteine biosynthesis, serine => cysteine (module M00021, complete in this genome)
(1) L-Serine => O-Acetyl-L-serine. L-Serine + Acetyl-CoA <=> O-Acetyl-L-serine + CoA (R00586, EC 2.3.1.30). Catalysed by serine O-acetyltransferase: CysE (EGYY_07150), CysE (EGYY_07890).
(2) O-Acetyl-L-serine + Hydrogen sulfide => L-Cysteine. O-Acetyl-L-serine + Hydrogen sulfide <=> L-Cysteine + Acetate (R00897, EC 2.5.1.47). Catalysed by cysteine synthase: EGYY_04190, CysK (EGYY_29200).

## Further reactions
3'-Phosphoadenylyl sulfate => Adenylyl sulfate. 3'-Phosphoadenylyl sulfate + H2O <=> Adenylyl sulfate + Orthophosphate (R00508, EC 3.1.3.7). Catalysed by bifunctional oligoribonuclease and PAP phosphatase NrnA: EGYY_12700.
Thiosulfate => Sulfite. Thiosulfate + Cyanide ion <=> Sulfite + Thiocyanate (R01931, EC 2.8.1.1). Catalysed by thiosulfate sulfurtransferase: EGYY_03470.
Thiosulfate <=> Hydrogen sulfide + Sulfite. Thiosulfate + Menaquinol <=> Sulfite + Hydrogen sulfide + Menaquinone (R10149, EC 1.8.5.5). Catalysed by thiosulfate reductase / polysulfide reductase chain A: EGYY_22930.
Tetrathionate => Thiosulfate. Tetrathionate + 2 e- <=> 2 Thiosulfate (R10150). Catalysed by tetrathionate reductase subunit A: EGYY_22490.
L-Homoserine => O-Succinyl-L-homoserine. Succinyl-CoA + L-Homoserine <=> CoA + O-Succinyl-L-homoserine (R01777, EC 2.3.1.46). Catalysed by homoserine O-succinyltransferase/O-acetyltransferase: EGYY_23950.

## Compounds on the reference map, across all species
Acetate; Succinate; 3'-Phosphoadenylyl sulfate; Adenosine 3',5'-bisphosphate; Sulfate; L-Serine; Acetaldehyde; Sulfur; Sulfite; L-Cysteine; L-Homocysteine; Adenylyl sulfate; Taurine; L-Homoserine; Hydrogen sulfide; Thiosulfate; Methanethiol; Dimethyl sulfide; O-Acetyl-L-serine; O-Succinyl-L-homoserine; Trithionate; Tetrathionate; 2-(Methylthio)ethanesulfonate; S,S-Dimethyl-beta-propiothetin; 3-(Methylthio)propanoate; Dimethyl sulfone; Dimethyl sulfoxide; Methanesulfonic acid; Alkanesulfonate; S-Sulfanylglutathione; Polysulfide; 3-(Methylthio)propanoyl-CoA; 3-(Methylthio)acryloyl-CoA; Protein-trisulfide

## Modules complete in this genome
Cysteine biosynthesis, serine => cysteine (M00021)

## Related pathways
Glycine, serine and threonine metabolism; Cysteine and methionine metabolism; Methane metabolism; Other carbon fixation pathways
